# Porphyrin metabolism - Rhodospirillum rubrum ATCC 11170
KEGG pathway rru00860
Organism: Rhodospirillum rubrum ATCC 11170 (Prokaryotes > Bacteria > Alphaproteobacteria > Rhodospirillum)
Genes are placed on KEGG's reference pathway by orthology. The organism may not use every step.
Class: Metabolism > Metabolism of cofactors and vitamins

Cobalamin biosynthesis, cobyrinate a,c-diamide => cobalamin (module M00122, complete in this genome):
1) Cob(II)yrinate a,c diamide => Adenosyl cobyrinate a,c diamide. 2 ATP + 2 Cob(II)yrinate a,c diamide + [Reduced NADPH---hemoprotein reductase] <=> 2 Triphosphate + 2 Adenosyl cobyrinate a,c diamide + [Oxidized NADPH---hemoprotein reductase] (R12184, EC 2.5.1.17). Catalysed by cob(I)alamin adenosyltransferase: Rru_A3076; cob(I)alamin adenosyltransferase: Rru_A3367.
2) Adenosyl cobyrinate a,c diamide => Adenosyl cobyrinate hexaamide. Adenosyl cobyrinate a,c diamide + 4 L-Glutamine + 4 ATP + 4 H2O <=> Adenosyl cobyrinate hexaamide + 4 L-Glutamate + 4 Orthophosphate + 4 ADP (R05225, EC 6.3.5.10). Catalysed by adenosylcobyric acid synthase: Rru_A3381, Rru_A3549, Rru_A3550.
3) Adenosyl cobyrinate hexaamide => Adenosyl cobinamide. ATP + Adenosyl cobyrinate hexaamide + (R)-1-Aminopropan-2-ol <=> ADP + Orthophosphate + Adenosyl cobinamide (R07302, EC 6.3.1.10). Catalysed by cobalamin biosynthesis protein CobC: Rru_A2651; adenosylcobinamide-phosphate synthase: Rru_A3382.
4) Adenosyl cobinamide => Adenosyl cobinamide phosphate. Adenosyl cobinamide + ATP <=> Adenosyl cobinamide phosphate + ADP (R05221, EC 2.7.1.156). Catalysed by adenosylcobinamide kinase / adenosylcobinamide-phosphate guanylyltransferase: Rru_A0670. Alternatively: Adenosyl cobinamide + GTP <=> Adenosyl cobinamide phosphate + GDP (R06558, EC 2.7.1.156). Catalysed by adenosylcobinamide kinase / adenosylcobinamide-phosphate guanylyltransferase: Rru_A0670.
  Alternative to steps 3-4: Adenosyl cobyrinate hexaamide => Adenosyl cobinamide phosphate. Adenosyl cobyrinate hexaamide + D-1-Aminopropan-2-ol O-phosphate + ATP <=> Adenosyl cobinamide phosphate + ADP + Orthophosphate (R06529, EC 6.3.1.10). Catalysed by cobalamin biosynthesis protein CobC: Rru_A2651; adenosylcobinamide-phosphate synthase: Rru_A3382.
5) Adenosyl cobinamide phosphate => Adenosine-GDP-cobinamide. Adenosyl cobinamide phosphate + GTP <=> Adenosine-GDP-cobinamide + Diphosphate (R05222, EC 2.7.7.62). Catalysed by adenosylcobinamide kinase / adenosylcobinamide-phosphate guanylyltransferase: Rru_A0670.
6) New starting compound: Dimethylbenzimidazole => N1-(5-Phospho-alpha-D-ribosyl)-5,6-dimethylbenzimidazole. Nicotinate D-ribonucleotide + Dimethylbenzimidazole <=> Nicotinate + N1-(5-Phospho-alpha-D-ribosyl)-5,6-dimethylbenzimidazole + H+ (R04148, EC 2.4.2.21). Catalysed by nicotinate-nucleotide--dimethylbenzimidazole phosphoribosyltransferase: Rru_A0667.
7) N1-(5-Phospho-alpha-D-ribosyl)-5,6-dimethylbenzimidazole => alpha-Ribazole. N1-(5-Phospho-alpha-D-ribosyl)-5,6-dimethylbenzimidazole + H2O <=> alpha-Ribazole + Orthophosphate (R04594, EC 3.1.3.73). Catalysed by alpha-ribazole phosphatase: Rru_A0669.
8) Adenosine-GDP-cobinamide + alpha-Ribazole => Cobamide coenzyme. Cobamide coenzyme + GMP <=> Adenosine-GDP-cobinamide + alpha-Ribazole (R05223, EC 2.7.8.26). Catalysed by adenosylcobinamide-GDP ribazoletransferase: Rru_A0668.

Cobalamin biosynthesis, anaerobic, uroporphyrinogen III => sirohydrochlorin => cobyrinate a,c-diamide (module M00924, partly present):
1) Uroporphyrinogen III => Precorrin 2. 2 S-Adenosyl-L-methionine + Uroporphyrinogen III <=> 2 S-Adenosyl-L-homocysteine + Precorrin 2 (R03194, EC 2.1.1.107). Catalysed by uroporphyrin-III C-methyltransferase / precorrin-2 dehydrogenase / sirohydrochlorin ferrochelatase: Rru_A1933; uroporphyrin-III C-methyltransferase: Rru_A3362.
2) Precorrin 2 => Sirohydrochlorin. Precorrin 2 + NAD+ <=> Sirohydrochlorin + NADH + H+ (R03947, EC 1.3.1.76). Catalysed by uroporphyrin-III C-methyltransferase / precorrin-2 dehydrogenase / sirohydrochlorin ferrochelatase: Rru_A1933.
3) Sirohydrochlorin => Cobalt-sirohydrochlorin. Reaction R05807. No gene is listed for this step.
4) Cobalt-sirohydrochlorin => Cobalt-factor III. Cobalt-sirohydrochlorin + S-Adenosyl-L-methionine <=> Cobalt-factor III + S-Adenosyl-L-homocysteine (R05808, EC 2.1.1.151). Catalysed by precorrin-2/cobalt-factor-2 C20-methyltransferase: Rru_A2990.
5) Cobalt-factor III => Cobalt-precorrin 4. S-Adenosyl-L-methionine + Cobalt-factor III + Reduced acceptor <=> S-Adenosyl-L-homocysteine + Cobalt-precorrin 4 + Acceptor (R11580, EC 2.1.1.272). Catalysed by precorrin-3B C17-methyltransferase / cobalt-factor III methyltransferase: Rru_A2989.
6) Cobalt-precorrin 4 => Cobalt-precorrin 5A. Cobalt-precorrin 4 + S-Adenosyl-L-methionine <=> Cobalt-precorrin 5A + S-Adenosyl-L-homocysteine (R05810, EC 2.1.1.271). Catalysed by precorrin-4/cobalt-precorrin-4 C11-methyltransferase: Rru_A3384.
7) Cobalt-precorrin 5A => Cobalt-precorrin 5B. Reaction R07772. No gene is listed for this step.
8) Cobalt-precorrin 5B => Cobalt-precorrin 6. Cobalt-precorrin 5B + S-Adenosyl-L-methionine <=> Cobalt-precorrin 6 + S-Adenosyl-L-homocysteine (R07773, EC 2.1.1.195). Catalysed by cobalt-precorrin-5B (C1)-methyltransferase: Rru_A2996.
9) Cobalt-precorrin 6 => Cobalt-dihydro-precorrin 6. Cobalt-precorrin 6 + NADH + H+ <=> Cobalt-dihydro-precorrin 6 + NAD+ (R05812, EC 1.3.1.106). Catalysed by precorrin-6A/cobalt-precorrin-6A reductase: Rru_A2988.
10) Cobalt-dihydro-precorrin 6 => Cobalt-precorrin 7. Cobalt-dihydro-precorrin 6 + S-Adenosyl-L-methionine <=> Cobalt-precorrin 7 + S-Adenosyl-L-homocysteine + CO2 (R07774, EC 2.1.1.196). Catalysed by precorrin-6B C5,15-methyltransferase / cobalt-precorrin-6B C5,C15-methyltransferase: Rru_A2992.
11) Cobalt-precorrin 7 => Cobalt-precorrin 8. Cobalt-precorrin 7 + S-Adenosyl-L-methionine <=> Cobalt-precorrin 8 + S-Adenosyl-L-homocysteine (R07775, EC 2.1.1.289). Catalysed by precorrin-6B C5,15-methyltransferase / cobalt-precorrin-6B C5,C15-methyltransferase: Rru_A2992.
12) Cobalt-precorrin 8 <=> Cobyrinate (R05814, EC 5.4.99.60). Catalysed by precorrin-8X/cobalt-precorrin-8 methylmutase: Rru_A2991.
13) Cobyrinate => Cob(II)yrinate a,c diamide. Cobyrinate + 2 L-Glutamine + 2 ATP + 2 H2O <=> Cob(II)yrinate a,c diamide + 2 L-Glutamate + 2 ADP + 2 Orthophosphate (R05815, EC 6.3.5.11). Catalysed by cobyrinic acid a,c-diamide synthase: Rru_A3359.

Cobalamin biosynthesis, aerobic, uroporphyrinogen III => precorrin 2 => cobyrinate a,c-diamide (module M00925, partly present):
1) Uroporphyrinogen III => Precorrin 2. Reaction R03194 (Rru_A1933, Rru_A3362), as in step 1 of module M00924.
2) Precorrin 2 => Precorrin 3A. S-Adenosyl-L-methionine + Precorrin 2 <=> S-Adenosyl-L-homocysteine + Precorrin 3A + H+ (R03948, EC 2.1.1.130). Catalysed by precorrin-2/cobalt-factor-2 C20-methyltransferase: Rru_A2990.
3) Precorrin 3A => Precorrin 3B. Reaction R05217. No gene is listed for this step.
4) Precorrin 3B => Precorrin 4. S-Adenosyl-L-methionine + Precorrin 3B <=> S-Adenosyl-L-homocysteine + Precorrin 4 (R05180, EC 2.1.1.131). Catalysed by precorrin-3B C17-methyltransferase / cobalt-factor III methyltransferase: Rru_A2989.
5) Precorrin 4 => Precorrin 5. S-Adenosyl-L-methionine + Precorrin 4 <=> S-Adenosyl-L-homocysteine + Precorrin 5 (R05181, EC 2.1.1.133). Catalysed by precorrin-4/cobalt-precorrin-4 C11-methyltransferase: Rru_A3384.
6) Precorrin 5 => Precorrin 6X. Precorrin 6X + Acetate + S-Adenosyl-L-homocysteine <=> Precorrin 5 + S-Adenosyl-L-methionine + H2O (R05219, EC 2.1.1.152). Catalysed by precorrin-6A synthase: Rru_A2970.
7) Precorrin 6X => Precorrin 6Y. Precorrin 6Y + NADP+ <=> Precorrin 6X + NADPH + H+ (R05150, EC 1.3.1.54). Catalysed by precorrin-6A/cobalt-precorrin-6A reductase: Rru_A2988.
8) Precorrin 6Y => Precorrin 8X. 2 S-Adenosyl-L-methionine + Precorrin 6Y <=> 2 S-Adenosyl-L-homocysteine + Precorrin 8X + CO2 (R05149, EC 2.1.1.132). Catalysed by precorrin-6B C5,15-methyltransferase / cobalt-precorrin-6B C5,C15-methyltransferase: Rru_A2992.
9) Precorrin 8X <=> Hydrogenobyrinate (R05177, EC 5.4.99.61). Catalysed by precorrin-8X/cobalt-precorrin-8 methylmutase: Rru_A2991.
10) Hydrogenobyrinate => Hydrogenobyrinate a,c diamide. Hydrogenobyrinate + 2 L-Glutamine + 2 ATP + 2 H2O <=> Hydrogenobyrinate a,c diamide + 2 Orthophosphate + 2 L-Glutamate + 2 ADP (R05224, EC 6.3.5.9). Catalysed by cobyrinic acid a,c-diamide synthase: Rru_A3359.
11) Hydrogenobyrinate a,c diamide => Cob(II)yrinate a,c diamide. Hydrogenobyrinate a,c diamide + Cobalt ion + ATP + H2O <=> Cob(II)yrinate a,c diamide + Orthophosphate + ADP + H+ (R05227, EC 6.6.1.2). Catalysed by cobaltochelatase CobN: Rru_A3366; cobaltochelatase CobS: Rru_A0206; cobaltochelatase CobT: Rru_A0207.

Heme biosynthesis, plants and bacteria, glutamate => heme (module M00121, partly present):
1) L-Glutamate => L-Glutamyl-tRNA(Glu). tRNA(Glu) + L-Glutamate + ATP <=> L-Glutamyl-tRNA(Glu) + Diphosphate + AMP (R05578, EC 6.1.1.17). Catalysed by glutamyl-tRNA synthetase: Rru_A0688, Rru_A1601.
2) L-Glutamyl-tRNA(Glu) => (S)-4-Amino-5-oxopentanoate. L-Glutamyl-tRNA(Glu) + NADPH + H+ <=> (S)-4-Amino-5-oxopentanoate + tRNA(Glu) + NADP+ (R04109, EC 1.2.1.70). Catalysed by glutamyl-tRNA reductase: Rru_A0749.
3) (S)-4-Amino-5-oxopentanoate => 5-Aminolevulinate. Reaction R02272. No gene is listed for this step.
4) 5-Aminolevulinate => Porphobilinogen. 2 5-Aminolevulinate <=> Porphobilinogen + 2 H2O (R00036, EC 4.2.1.24). Catalysed by porphobilinogen synthase: Rru_A0141, Rru_A1837.
5) Porphobilinogen => Hydroxymethylbilane. 4 Porphobilinogen + H2O <=> Hydroxymethylbilane + 4 Ammonia (R00084, EC 2.5.1.61). Catalysed by hydroxymethylbilane synthase: Rru_A3568.
6) Hydroxymethylbilane => Uroporphyrinogen III. Reaction R03165. No gene is listed for this step.
7) Uroporphyrinogen III => Coproporphyrinogen III. Uroporphyrinogen III <=> Coproporphyrinogen III + 4 CO2 (R03197, EC 4.1.1.37). Catalysed by uroporphyrinogen decarboxylase: Rru_A3616.
8) Coproporphyrinogen III => Protoporphyrinogen IX. Coproporphyrinogen III + 2 S-Adenosyl-L-methionine <=> Protoporphyrinogen IX + 2 CO2 + 2 L-Methionine + 2 5'-Deoxyadenosine (R06895, EC 1.3.98.3). Catalysed by oxygen-independent coproporphyrinogen III oxidase: Rru_A2504.
9) Protoporphyrinogen IX => Protoporphyrin. Protoporphyrinogen IX + 3 Acceptor <=> Protoporphyrin + 3 Reduced acceptor (R12605, EC 1.3.99.-). Catalysed by protoporphyrinogen IX oxidase: Rru_A3618.
10) Protoporphyrin => Heme. Protoporphyrin + Fe2+ <=> Heme + 2 H+ (R00310, EC 4.98.1.1). Catalysed by protoporphyrin/coproporphyrin ferrochelatase: Rru_A3617.

Further reactions:
  Coproporphyrin III => Fe-coproporphyrin III. Fe-coproporphyrin III + 2 H+ <=> Coproporphyrin III + Fe2+ (R11329, EC 4.99.1.9). Catalysed by protoporphyrin/coproporphyrin ferrochelatase: Rru_A3617.
  Glycine => 5-Aminolevulinate. Succinyl-CoA + Glycine <=> 5-Aminolevulinate + CoA + CO2 (R00830, EC 2.3.1.37). Catalysed by 5-aminolevulinate synthase: Rru_A1146, Rru_A2508.
  Sirohydrochlorin => Siroheme. Siroheme + 2 H+ <=> Fe2+ + Sirohydrochlorin (R02864, EC 4.99.1.4). Catalysed by uroporphyrin-III C-methyltransferase / precorrin-2 dehydrogenase / sirohydrochlorin ferrochelatase: Rru_A1933.
  Cob(I)yrinate a,c diamide => Adenosyl cobyrinate a,c diamide. Cob(I)yrinate a,c diamide + ATP <=> Adenosyl cobyrinate a,c diamide + Triphosphate (R05220, EC 2.5.1.17). Catalysed by cob(I)alamin adenosyltransferase: Rru_A3076; cob(I)alamin adenosyltransferase: Rru_A3367.
  Uroporphyrinogen I => Coproporphyrinogen I. Uroporphyrinogen I <=> Coproporphyrinogen I + 4 CO2 (R04972, EC 4.1.1.37). Catalysed by uroporphyrinogen decarboxylase: Rru_A3616.
  Protoporphyrin => Magnesium protoporphyrin. ATP + Protoporphyrin + Magnesium cation + H2O <=> ADP + Orthophosphate + Magnesium protoporphyrin + 2 H+ (R03877, EC 6.6.1.1). Catalysed by magnesium chelatase subunit H: Rru_A0621; magnesium chelatase subunit D: Rru_A0486; magnesium chelatase subunit I: Rru_A0485.
  Magnesium protoporphyrin => Magnesium protoporphyrin monomethyl ester. S-Adenosyl-L-methionine + Magnesium protoporphyrin <=> S-Adenosyl-L-homocysteine + Magnesium protoporphyrin monomethyl ester (R04237, EC 2.1.1.11). Catalysed by magnesium-protoporphyrin O-methyltransferase: Rru_A0619.
  Divinylprotochlorophyllide => Protochlorophyllide. Divinylprotochlorophyllide + 2 H+ <=> Protochlorophyllide (R06271). Catalysed by divinyl protochlorophyllide a 8-vinyl-reductase: Rru_A0613.
  Chlorophyllide => Chlorophyll a. Chlorophyllide + Phytyl diphosphate <=> Chlorophyll a + Diphosphate (R06284, EC 2.5.1.62). Catalysed by chlorophyll/bacteriochlorophyll a synthase: Rru_A0627.
  Chlorophyllide => 3-Vinylbacteriochlorophyllide a. Chlorophyllide + 2 Reduced ferredoxin + ATP + H2O + 2 H+ <=> 3-Vinylbacteriochlorophyllide a + 2 Oxidized ferredoxin + ADP + Orthophosphate (R09053, EC 1.3.7.15). Catalysed by 3,8-divinyl chlorophyllide a/chlorophyllide a reductase subunit X: Rru_A2980; 3,8-divinyl chlorophyllide a/chlorophyllide a reductase subunit Y: Rru_A2979; 3,8-divinyl chlorophyllide a/chlorophyllide a reductase subunit Z: Rru_A2978.
  3-Vinylbacteriochlorophyllide a => 3-Hydroxyethylbacteriochlorophyllide a. 3-Vinylbacteriochlorophyllide a + H2O <=> 3-Hydroxyethylbacteriochlorophyllide a (R09054, EC 4.2.1.165). Catalysed by 3-vinyl bacteriochlorophyllide hydratase: Rru_A0624.
  3-Hydroxyethylbacteriochlorophyllide a => Bacteriochlorophyllide a. 3-Hydroxyethylbacteriochlorophyllide a + NAD+ <=> Bacteriochlorophyllide a + NADH + H+ (R09055, EC 1.1.1.396). Catalysed by bacteriochlorophyllide a dehydrogenase: Rru_A2981.
  Bacteriochlorophyllide b => Geranylgeranyl bacteriochlorophyllide b. Bacteriochlorophyllide b + Geranylgeranyl diphosphate <=> Geranylgeranyl bacteriochlorophyllide b + Diphosphate (R11517, EC 2.5.1.133). Catalysed by chlorophyll/bacteriochlorophyll a synthase: Rru_A0627.
  Geranylgeranyl bacteriochlorophyllide b => Bacteriochlorophyll b. Geranylgeranyl bacteriochlorophyllide b + 3 NADPH + 3 H+ <=> Bacteriochlorophyll b + 3 NADP+ (R11518, EC 1.3.1.111). Catalysed by geranylgeranyl diphosphate/geranylgeranyl-bacteriochlorophyllide a reductase: Rru_A0629.
  Bacteriochlorophyllide a => Geranylgeranyl bacteriochlorophyllide a. Geranylgeranyl diphosphate + Bacteriochlorophyllide a <=> Geranylgeranyl bacteriochlorophyllide a + Diphosphate (R11514, EC 2.5.1.133). Catalysed by chlorophyll/bacteriochlorophyll a synthase: Rru_A0627.
  Geranylgeranyl bacteriochlorophyllide a => Bacteriochlorophyll a. Bacteriochlorophyll a + 3 NADP+ <=> Geranylgeranyl bacteriochlorophyllide a + 3 NADPH + 3 H+ (R11226, EC 1.3.1.111). Catalysed by geranylgeranyl diphosphate/geranylgeranyl-bacteriochlorophyllide a reductase: Rru_A0629.
  Chlorophyllide => 3-Hydroxyethylchlorophyllide a. Chlorophyllide + H2O <=> 3-Hydroxyethylchlorophyllide a (R09059, EC 4.2.1.165). Catalysed by 3-vinyl bacteriochlorophyllide hydratase: Rru_A0624.
  3-Hydroxyethylchlorophyllide a => 3-Hydroxyethylbacteriochlorophyllide a. 3-Hydroxyethylchlorophyllide a + 2 Reduced ferredoxin + ATP + H2O + 2 H+ <=> 3-Hydroxyethylbacteriochlorophyllide a + 2 Oxidized ferredoxin + ADP + Orthophosphate (R09060, EC 1.3.7.15). Catalysed by 3,8-divinyl chlorophyllide a/chlorophyllide a reductase subunit X: Rru_A2980; 3,8-divinyl chlorophyllide a/chlorophyllide a reductase subunit Y: Rru_A2979; 3,8-divinyl chlorophyllide a/chlorophyllide a reductase subunit Z: Rru_A2978.
  Chlorophyllide b => Chlorophyll b. Chlorophyllide b + Phytyl diphosphate <=> Chlorophyll b + Diphosphate (R09067, EC 2.5.1.62). Catalysed by chlorophyll/bacteriochlorophyll a synthase: Rru_A0627.
  Protochlorophyllide => Chlorophyllide. Chlorophyllide + Oxidized ferredoxin + 2 ADP + 2 Orthophosphate <=> Protochlorophyllide + Reduced ferredoxin + 2 ATP + 2 H2O (R06282, EC 1.3.7.7). Catalysed by light-independent protochlorophyllide reductase subunit L: Rru_A0620; light-independent protochlorophyllide reductase subunit N: Rru_A0623; light-independent protochlorophyllide reductase subunit B: Rru_A0622.
  13(1)-Oxo-magnesium-protoporphyrin IX 13-monomethyl ester => Divinylprotochlorophyllide. 13(1)-Oxo-magnesium-protoporphyrin IX 13-monomethyl ester + S-Adenosyl-L-methionine <=> Divinylprotochlorophyllide + 5'-Deoxyadenosine + L-Methionine (R06270, EC 1.21.98.3). Catalysed by anaerobic magnesium-protoporphyrin IX monomethyl ester cyclase: Rru_A3548.
  13(1)-Hydroxy-magnesium-protoporphyrin IX 13-monomethyl ester => 13(1)-Oxo-magnesium-protoporphyrin IX 13-monomethyl ester. 13(1)-Hydroxy-magnesium-protoporphyrin IX 13-monomethyl ester + S-Adenosyl-L-methionine <=> 13(1)-Oxo-magnesium-protoporphyrin IX 13-monomethyl ester + 5'-Deoxyadenosine + L-Methionine (R06269, EC 1.21.98.3). Catalysed by anaerobic magnesium-protoporphyrin IX monomethyl ester cyclase: Rru_A3548.
  Magnesium protoporphyrin monomethyl ester => 13(1)-Hydroxy-magnesium-protoporphyrin IX 13-monomethyl ester. Magnesium protoporphyrin monomethyl ester + S-Adenosyl-L-methionine + H2O <=> 13(1)-Hydroxy-magnesium-protoporphyrin IX 13-monomethyl ester + 5'-Deoxyadenosine + L-Methionine (R06268, EC 1.21.98.3). Catalysed by anaerobic magnesium-protoporphyrin IX monomethyl ester cyclase: Rru_A3548.
  Fe2+ => Fe3+. Oxygen + 4 Fe2+ + 4 H+ <=> 4 Fe3+ + 2 H2O (R00078, EC 1.16.3.1). Catalysed by bacterioferritin: Rru_A2195, Rru_A3474.
  Heme => Biliverdin-IX-delta + Fe2+. Heme + 3 Reduced acceptor + 3 Oxygen <=> Biliverdin-IX-delta + CO + Fe2+ + 3 Acceptor + 3 H2O (R11816, EC 1.14.99.58). Catalysed by heme oxygenase (biliverdin-IX-beta and delta-forming): Rru_A3420.
  Heme => Biliverdin-IX-beta + Fe2+. Heme + 3 Reduced acceptor + 3 Oxygen <=> Biliverdin-IX-beta + CO + Fe2+ + 3 Acceptor + 3 H2O (R11817, EC 1.14.99.58). Catalysed by heme oxygenase (biliverdin-IX-beta and delta-forming): Rru_A3420.
  Cob(I)alamin => Cobamide coenzyme. ATP + Cob(I)alamin <=> Triphosphate + Cobamide coenzyme (R01492, EC 2.5.1.17). Catalysed by cob(I)alamin adenosyltransferase: Rru_A3076; cob(I)alamin adenosyltransferase: Rru_A3367.
  Cobinamide => Adenosyl cobinamide. ATP + Cobinamide <=> Triphosphate + Adenosyl cobinamide (R07268, EC 2.5.1.17). Catalysed by cob(I)alamin adenosyltransferase: Rru_A3076; cob(I)alamin adenosyltransferase: Rru_A3367.

Modules complete in this genome:
  Cobalamin biosynthesis, cobyrinate a,c-diamide => cobalamin (M00122)
